RNA biosynthesis > transcriptional regulation > transcriptional repression > transcriptional co-repressor (TPL/TPR)
Populus trichocarpa, MapMan bin assignment (PLAZA 5.0)

Identifier: 15.5.51.1
Parent bin: RNA biosynthesis > transcriptional regulation > transcriptional repression

Genes assigned to this bin (10):
- LOC7467939 (topless-related protein 1)
- LOC7459881 (topless-related protein 4)
- LOC7481713 (topless-related protein 3)
- LOC7489126 (topless-related protein 1)
- LOC7471517 (topless-related protein 3)
- LOC18096682 (topless-related protein 1)
- LOC7474683 (topless-related protein 4)
- LOC18104205 (protein TOPLESS-RELATED PROTEIN 2)
- LOC7489125 (topless-related protein 1)
- LOC18094856 (protein TOPLESS)
